Heme O biosynthesis in Pseudomonas berkeleyensis

Class: Porphyrin-containing compound metabolism. Proteins placed by automatic annotation (unreviewed entries).

Sub-pathway: heme O from protoheme
Step 1 of 1: heme o synthase (EC 2.5.1.141). Genes: cyoE (HS968_17765, A0A7G5DJE7), cyoE (HS968_00785, A0A7G5DPE6)
  heme b + (2E,6E)-farnesyl diphosphate + H2O = Fe(II)-heme o + diphosphate [RHEA:28070]
